Organism: Helianthus annuus
Source: MapMan bin assignment (PLAZA 5.0)

Genes assigned to this bin (1):
- HanXRQChr01g0006381

MapMan bin: Amino acid metabolism > degradation > branched-chain amino acid > leucine > methylcrotonoyl-CoA carboxylase heterodimer > subunit alpha
Identifier: 4.2.7.5.1.1
Parent bin: Amino acid metabolism > degradation > branched-chain amino acid > leucine > methylcrotonoyl-CoA carboxylase heterodimer
